One subsystem of Gut microbiome atlas model msp_0057, a genome-scale metabolic model of Roseburia sp. CAG:45 & sp. 2789STDY5608886 (metagenomic species pangenome msp_0057): 23 reactions.
The model file names no subsystems; reactions are grouped by the subsystem or pathway that their identifiers have in BiGG, VMH, KEGG or MetaCyc, so a group may be only a fragment of its pathway.

reaction | equation | compartment | EC | gene rule | PMID
Hexosaminidase | H2O + Chitobiose → 2 N-Acetyl-D-glucosamine | cytosol | 3.2.1.52 | - | -
Protein-N(pai)-phosphohistidine:sugar N(pai)-phosphotransferase | H+ + N-Acetyl-D-glucosamine + Protein N-pros-phosphohistidine → N-Acetyl-D-glucosamine 6-phosphate + Protein histidine | cytosol | 2.7.1.69 | - | -
N-Acetyl-D-glucosamine-6-phosphate amidohydrolase | H2O + N-Acetyl-D-glucosamine 6-phosphate → Acetate + D-Glucosamine phosphate | cytosol | 3.5.1.25 | - | -
D-Glucosamine-6-phosphate ketol-isomerase(deaminating) | H2O + D-Glucosamine phosphate ⇌ NH3 + D-fructose-6-phosphate | cytosol | 3.5.99.6 | - | -
D-Glucosamine 1-phosphate 1,6-phosphomutase | D-Glucosamine1-phosphate ⇌ D-Glucosamine phosphate | cytosol | 5.4.2.10, 5.4.2.2 | - | -
N-Acetyl-D-glucosamine 6-phosphate 2-epimerase | N-Acetyl-D-glucosamine 6-phosphate ⇌ N-Acetylmannosamine 6-phosphate | cytosol | 5.1.3.9 | - | -
N-Acetylneuraminate 9-phosphate pyruvate-lyase | H2O + Phosphoenolpyruvate + N-Acetylmannosamine 6-phosphate → Phosphate + H+ + N-Acetylneuraminate 9-phosphate | cytosol | 2.5.1.56, 2.5.1.57 | - | -
Protein-N(pai)-phosphohistidine:sugar N(pai)-phosphotransferase | N-Acetylmuramate + Protein N-pros-phosphohistidine ⇌ Protein histidine + MurNAc 6-phosphate | cytosol | 2.7.1.69 | - | -
CDP-4-dehydro-3,6-dideoxy-D-glucose:NAD+ 3-oxydoreductase | NADH + H+ + CDP-4-dehydro-6-deoxy-D-glucose → H2O + NAD + CDP-4-dehydro-3,6-dideoxy-D-glucose | cytosol | 1.17.1.1 | - | -
CDP-4-dehydro-3,6-dideoxy-D-glucose:NADP+ 3-oxydoreductase | NADPH + H+ + CDP-4-dehydro-6-deoxy-D-glucose → H2O + NADP + CDP-4-dehydro-3,6-dideoxy-D-glucose | cytosol | 1.17.1.1 | - | -
CTP:N-acylneuraminate cytidylyltransferase | CTP + NeuNGc → PPi + CMP-NeuNGc | cytosol | 2.7.7.43 | - | -
Acetyl-CoA:D-glucosamine-1-phosphate N-acetyltransferase | Acetyl-CoA + D-Glucosamine1-phosphate → CoA + H+ + N-Acetyl-D-glucosamine1-phosphate | cytosol | 2.3.1.157, 2.3.1.4 | - | -
UTP:N-acetyl-alpha-D-glucosamine-1-phosphate uridylyltransferase | UTP + N-Acetyl-D-glucosamine1-phosphate ⇌ PPi + UDP-N-acetylglucosamine | cytosol | 2.7.7.23 | - | -
UDP-N-acetyl-D-glucosamine 2-epimerase | UDP-N-acetylglucosamine ⇌ UDP-N-acetyl-D-mannosamine | cytosol | 5.1.3.14 | - | -
rxn01953 | H2O + UDP-N-acetyl-D-mannosamine → UDP + N-Acetyl-D-mannosamine | cytosol | 3.1.4.-, 5.1.3.14 | - | -
N-Acetylneuraminate pyruvate-lyase (pyruvate-phosphorylating) | H2O + Phosphoenolpyruvate + N-Acetyl-D-mannosamine → Phosphate + H+ + Neu5Ac | cytosol | 2.5.1.56, 4.1.3.19 | - | -
CTP:N-acylneuraminate cytidylyltransferase | CTP + Neu5Ac → PPi + CMP-N-acetylneuraminate | cytosol | 2.7.7.43 | - | -
UDP-N-acetyl-D-glucosamine:NAD+ 6-oxidoreductase | H2O + 2 NAD + UDP-N-acetylglucosamine → 2 NADH + 3 H+ + UDP-N-acetyl-D-glucosaminouronate | cytosol | 1.1.1.136 | - | -
Phosphoenolpyruvate:UDP-N-acetyl-D-glucosamine | UDP-N-acetylglucosamine + Phosphoenolpyruvate ⇌ Phosphate + H+ + UDP-N-acetylglucosamine enolpyruvate | cytosol | 2.5.1.7 | - | -
UDP-N-acetylmuramate:NADP+ oxidoreductase | NADH + H+ + UDP-N-acetylglucosamine enolpyruvate → NAD + UDP-MurNAc | cytosol | 1.1.1.158 | - | -
UDP-N-acetylmuramate:NADP+ oxidoreductase | NADPH + H+ + UDP-N-acetylglucosamine enolpyruvate → NADP + UDP-MurNAc | cytosol | 1.1.1.158 | - | -
rxn07474 | 2-Oxoglutarate + UDP-L-Ara4N → L-Glutamate + UDP-L-Ara4O | cytosol | 2.6.1.- | - | -
rxn07476 | Undecaprenylphosphate + UDP-L-Ara4FN ⇌ UDP + Undecaprenyl phosphate alpha-L-Ara4FN | cytosol | 2.7.8.- | - | -

Subsystem: Amino sugar and nucleotide sugar metabolism